MapMan bin: Enzyme classification > EC_1 oxidoreductases > EC_1.18 oxidoreductase acting on iron-sulfur protein as donor
Species: Glycine max
Database: MapMan bin assignment (MapMan store resource 533)
Identifier: 50.1.17
Parent bin: Enzyme classification > EC_1 oxidoreductases

Genes assigned to this bin (3):
- LOC100789291 (ferredoxin--NADP reductase, root isozyme, chloroplastic-like)
- glyma.01g165700
- LOC100807968 (ferredoxin--NADP reductase, root isozyme, chloroplastic-like)
